# Starch and sucrose metabolism - Agromyces endophyticus
KEGG pathway aeg00500
Organism: Agromyces endophyticus (Prokaryotes > Bacteria > Actinomycetota > Agromyces)
Projected from a reference pathway through KEGG orthologs, so not all of it need apply to this organism.
Only part of this genome's gene assignments is listed here.
Class: Metabolism > Carbohydrate metabolism

Reactions:
- D-Glucose 1-phosphate <=> D-Glucose 6-phosphate (R08639, EC 5.4.2.2). Catalysed by phosphoglucomutase: pgm (MUN74_07420).
